Organism: Oryza sativa ssp. japonica
Source: MapMan bin assignment (PLAZA 5.0)

Genes assigned to this bin (2):
- LOC4352281 (phosphoserine phosphatase, chloroplastic)
- LOC4350964 (phosphoserine phosphatase, chloroplastic)

MapMan bin: Amino acid metabolism > biosynthesis > serine family > non-photorespiratory serine > phosphoserine phosphatase
Identifier: 4.1.4.1.3
Parent bin: Amino acid metabolism > biosynthesis > serine family > non-photorespiratory serine
